One subsystem of 755172.32 (emmamglass/ProbioticsAndWomensHealth), a genome-scale metabolic model of Aedoeadaptatus coxii: 7 reactions and 10 genes.
The model file names no subsystems; reactions are grouped by the subsystem or pathway that their identifiers have in BiGG, VMH, KEGG or MetaCyc, so a group may be only a fragment of its pathway.
The model names genes by KEGG entries, such as piv:NCTC13079_00682. These are probably homologs, not this organism's own genes.

reaction | equation | compartment | EC | gene rule | PMID
Pyruvic Carboxylase | H2CO3 + ATP + Pyruvate => ADP + Phosphate + Oxaloacetate + H+ | cytosol | 6.4.1.1 | piv:NCTC13079_00682 | -
Citrate Synthase | H2O + Acetyl-CoA + Oxaloacetate => CoA + H+ + Citrate | cytosol | 2.3.3.1, 2.3.3.16, 2.3.3.3 | piv:NCTC13079_01417 | -
Aconitate Hydratase | Citrate <=> H2O + cis-Aconitate | cytosol | 4.2.1.3, 4.2.1.4 | piv:NCTC13079_01415 | -
Aconitate Hydratase, Cytoplasmic, Putative / Citrate Hydro-Lyase/Aconitase, Putative | cis-Aconitate + H2O <=> Isocitrate | cytosol | 4.2.1.3 | piv:NCTC13079_01415 | -
Isocitrate dehydrogenase (NAD+) | NAD + Isocitrate => NADH + CO2 + 2-Oxoglutarate | cytosol | 1.1.1.286, 1.1.1.41 | piv:NCTC13079_01416 | -
Complex_II | Succinate + Q <=> Fumarate + QH2 | cytosol | 1.3.5.1 | dsy:DSY3139 or ddh:Desde_3673 or ssm:Spirs_0850 or caba:SBC2_75270 or lpg:BB562_15910 | -
Fumarate Hydratase | L-Malate <=> H2O + Fumarate | cytosol | 4.2.1.2 | ccv:CCV52592_0433 | -

Subsystem: Citrate cycle (TCA cycle)